Ethanolamine degradation in Tolumonas auensis DSM 9187

Class: Amine and polyamine degradation. Proteins placed by automatic annotation (unreviewed entries).

Member: ethanolamine ammonia-lyase (EC 4.3.1.7). Genes: eutB (Tola_1536, C4LEY0), eutC (Tola_1537, C4LEY1)
  ethanolamine = acetaldehyde + NH4(+) [RHEA:15313]
